TCA Cycle (Ubiquinol-9) (SMP0121344, PW122652)

Organism: Pseudomonas aeruginosa
Category: Metabolite Pathway / Metabolic
Propagated by homology from SMP0001025

Description:
The citric acid cycle (also named tricarboxylic acid (TCA) cycle or the Krebs cycle), is a collection of 9 enzyme-catalyzed chemical reactions that occur in all living cells undergoing aerobic respiration. The citric acid cycle itself was officially identified in 1937 by Hans Adolf Krebs, who received the Nobel Prize for this discovery in 1953. In eukaryotes, the citric acid cycle occurs in the mitochondria. In prokaryotes, the TCA cycle occurs in the cytoplasm. The TCA cycle starts with acetyl-CoA, which is the “fuel†for the entire cycle. This important molecule comes from the breakdown of glycogen (a stored form of glucose), fats, and many amino acids. At beginning, acetyl-CoA first transfers its 2-carbon acetyl group to the 4-carbon acceptor compound called oxaloacetate to form the 6-carbon compound (citrate) for which the cycle is named. The resulting citrate will have numbers of chemical transformations, whereby it loses one carboxyl group (leading to the 5-carbon compound called alpha-ketoglutarate) and then a second carboxyl group (leading to the 4-carbon compound called succinate). Succinate molecule is further oxidized to fumarate, then malate and finally oxaloacetate. The regeneration of the 4-carbon oxaloacetate, allows the TCA cycle to continue. Oxidation step generates energy that is transferring energy-rich electrons for NAD+ to form NADH in TCA cycle. Each acetyl group will generate 3 NADH in TCA cycle.

Proteins:
Isocitrate dehydrogenase [NADP] (icd, Q02NB5); 3-isopropylmalate dehydratase large subunit (leuC, Q02PT4); 3-isopropylmalate dehydratase large subunit (leuC, B7VBP9); Succinate--CoA ligase [ADP-forming] subunit beta (sucC, B7UVD3)

Metabolites:
Acetyl-CoA; Adenosine diphosphate; Adenosine triphosphate; Carbon dioxide; Citric acid; Coenzyme A; D-threo-Isocitric acid; Fumaric acid; Hydrogen Ion; Hydroquinone; L-Malic acid; NAD; NADH; NADP; NADPH; Oxalacetic acid; Oxoglutaric acid; Phosphate; Quinone; Succinic acid; Succinyl-CoA; Ubiquinol-9; Ubiquinone-9; Water; cis-Aconitic acid

Reactions:
1. Citric acid => Water + cis-Aconitic acid; catalyst: Citrate hydro-lyase (cis-aconitate-forming) (leuC); EC 4.2.1.3
2. cis-Aconitic acid + Water => D-threo-Isocitric acid; catalyst: Citrate hydro-lyase (cis-aconitate-forming) (leuC)
3. NADP + D-threo-Isocitric acid => Oxoglutaric acid + Carbon dioxide + NADPH; catalyst: citrate dehydrogenase (icd); EC 1.1.1.42
4. Coenzyme A + Oxoglutaric acid + NAD => NADH + Succinyl-CoA + Carbon dioxide; catalyst: 2-oxoglutarate dehydrogenase; EC 1.2.4.2
5. Adenosine diphosphate + Succinyl-CoA + Phosphate => Coenzyme A + Succinic acid + Adenosine triphosphate; catalyst: succinyl-CoA synthetase (sucC); EC 6.2.1.5
6. Succinic acid + Ubiquinone-9 => Fumaric acid + Ubiquinol-9; catalyst: succinate:quinone oxidoreductase
7. Water + Fumaric acid => L-Malic acid; catalyst: fumarase hydratase; EC 4.2.1.2
8. L-Malic acid + NAD => NADH + Hydrogen Ion + Oxalacetic acid; catalyst: malate dehydrogenase; EC 1.1.1.37
9. Water + Oxalacetic acid + Acetyl-CoA => Coenzyme A + Citric acid + Hydrogen Ion; catalyst: citrate synthase
10. Citric acid => Water + cis-Aconitic acid; catalyst: Citrate hydro-lyase (leuC); EC 4.2.1.3
11. cis-Aconitic acid + Water => D-threo-Isocitric acid; catalyst: Citrate hydro-lyase (leuC)
12. Quinone + L-Malic acid => Oxalacetic acid + Hydroquinone

Linked pathways:
Aspartate Metabolism (SMP0000809) via Oxalacetic acid; Glycolysis and Pyruvate Dehydrogenase (SMP0000807) via Acetyl-CoA; Ornithine Metabolism (SMP0000813) via Succinic acid

References:
PMID 10984043, PMID 17038190, PMID 25096199, PMID 24965220, PMID 10671455, PMID 8581173, PMID 7737518, PMID 7961421, PMID 28767643, PMID 2507528